Organism: Vibrio agarilyticus. Proteins placed by automatic annotation (unreviewed entries).

Member: cytochrome-c oxidase (EC 7.1.1.9). Genes: ccoN (HGP28_06580, A0A7X8TPI2), ctaD (HGP28_12940, A0A7X8TRT9)
  4 Fe(II)-[cytochrome c] + O2 + 8 H(+)(in) = 4 Fe(III)-[cytochrome c] + 2 H2O + 4 H(+)(out) [RHEA:11436]
Other members. Genes: ccoP (HGP28_06595, A0A7X8TPW1)

Pathway: oxidative phosphorylation (energy metabolism) in Vibrio agarilyticus.
